A KEGG organism pathway
Organism: Lactococcus protaetiae (Prokaryotes > Bacteria > Bacilli > Lactococcus)
The steps and any description are KEGG's general ones. This genome's genes are matched to them by orthology.

[Reaction sequence 1]
1) L-Serine <=> O-Acetyl-L-serine. L-Serine + Acetyl-CoA <=> O-Acetyl-L-serine + CoA (R00586, EC 2.3.1.30). Catalysed by serine O-acetyltransferase: cysE (FLP15_12370).
2) O-Acetyl-L-serine + Hydrogen sulfide => L-Cysteine. O-Acetyl-L-serine + Hydrogen sulfide <=> L-Cysteine + Acetate (R00897, EC 2.5.1.47). Catalysed by cysteine synthase: cysK (FLP15_07430).

[Reaction sequence 2 (genes listed for only part of it)]
1) L-Aspartate => 4-Phospho-L-aspartate. ATP + L-Aspartate <=> ADP + 4-Phospho-L-aspartate (R00480, EC 2.7.2.4). Catalysed by aspartate kinase: FLP15_06550.
2) 4-Phospho-L-aspartate => L-Aspartate 4-semialdehyde. L-Aspartate 4-semialdehyde + Orthophosphate + NADP+ <=> 4-Phospho-L-aspartate + NADPH + H+ (R02291, EC 1.2.1.11). Catalysed by aspartate-semialdehyde dehydrogenase: FLP15_11105.
3) L-Aspartate 4-semialdehyde <=> L-Homoserine. L-Homoserine + NAD+ <=> L-Aspartate 4-semialdehyde + NADH + H+ (R01773, EC 1.1.1.3). Catalysed by homoserine dehydrogenase: FLP15_08975. Alternatively: L-Homoserine + NADP+ <=> L-Aspartate 4-semialdehyde + NADPH + H+ (R01775, EC 1.1.1.3). Catalysed by homoserine dehydrogenase: FLP15_08975.
4) L-Homoserine <=> O-Succinyl-L-homoserine. Succinyl-CoA + L-Homoserine <=> CoA + O-Succinyl-L-homoserine (R01777, EC 2.3.1.46). Catalysed by homoserine O-succinyltransferase/O-acetyltransferase: FLP15_00210.
5) O-Succinyl-L-homoserine => L-Cystathionine. Reaction R03260. No gene is listed for this step.
6) From the product of step 3: L-Homoserine => O-Phospho-L-homoserine. ATP + L-Homoserine <=> ADP + O-Phospho-L-homoserine (R01771, EC 2.7.1.39). Catalysed by homoserine kinase: FLP15_08970.
7) O-Phospho-L-homoserine => L-Cystathionine. Reaction R13363. No gene is listed for this step.
8) L-Cystathionine => L-Homocysteine. L-Cystathionine + H2O <=> L-Homocysteine + Ammonia + Pyruvate (R01286, EC 4.4.1.13). Catalysed by cysteine-S-conjugate beta-lyase: FLP15_07425.
9) L-Homocysteine => L-Methionine. 5-Methyltetrahydropteroyltri-L-glutamate + L-Homocysteine <=> Tetrahydropteroyltri-L-glutamate + L-Methionine (R04405, EC 2.1.1.14). Catalysed by 5-methyltetrahydropteroyltriglutamate--homocysteine methyltransferase: metE (FLP15_09230).

[Reaction sequence 3 (genes listed for only part of it)]
1) L-Methionine => S-Adenosyl-L-methionine. Orthophosphate + Diphosphate + S-Adenosyl-L-methionine <=> ATP + L-Methionine + H2O (R00177, EC 2.5.1.6). Catalysed by S-adenosylmethionine synthetase: FLP15_00060.
2) S-Adenosyl-L-methionine => S-Adenosyl-L-homocysteine. Reaction R10404. No gene is listed for this step.
3) S-Adenosyl-L-homocysteine => S-Ribosyl-L-homocysteine. S-Adenosyl-L-homocysteine + H2O <=> S-Ribosyl-L-homocysteine + Adenine (R00194, EC 3.2.2.9). Catalysed by adenosylhomocysteine nucleosidase: FLP15_12585.
4) S-Ribosyl-L-homocysteine => L-Homocysteine. S-Ribosyl-L-homocysteine <=> (S)-4,5-Dihydroxypentane-2,3-dione + L-Homocysteine (R01291, EC 4.4.1.21). Catalysed by S-ribosylhomocysteine lyase: FLP15_04185.
5) L-Homocysteine => L-Cystathionine. Reaction R10305. No gene is listed for this step.
6) L-Cystathionine <=> L-Cysteine. Reaction R01001. No gene is listed for this step.

[Further reactions]
* 5'-Methylthioadenosine => 5-Methylthio-D-ribose. 5'-Methylthioadenosine + H2O <=> Adenine + 5-Methylthio-D-ribose (R01401, EC 3.2.2.9). Catalysed by adenosylhomocysteine nucleosidase: FLP15_12585.
* S-Adenosyl-L-methionine => S-Adenosyl-L-homocysteine. S-Adenosyl-L-methionine + DNA cytosine <=> S-Adenosyl-L-homocysteine + 5-Methylcytosine in DNA (R04858, EC 2.1.1.37). Catalysed by DNA (cytosine-5)-methyltransferase 1: dcm (FLP15_00315).
* L-Homoserine => O-Acetyl-L-homoserine. Acetyl-CoA + L-Homoserine <=> CoA + O-Acetyl-L-homoserine (R01776, EC 2.3.1.31). Catalysed by homoserine O-succinyltransferase/O-acetyltransferase: FLP15_00210.
* 2-Oxobutanoate <=> (S)-2-Aminobutanoate. (S)-2-Aminobutanoate + 2-Oxoglutarate <=> 2-Oxobutanoate + L-Glutamate (R10991, EC 2.6.1.42). Catalysed by branched-chain amino acid aminotransferase: FLP15_09360.
* L-Cysteine <=> Pyruvate. L-Cysteine + H2O <=> Hydrogen sulfide + Pyruvate + Ammonia (R00782, EC 4.4.1.13). Catalysed by cysteine-S-conjugate beta-lyase: FLP15_07425.
* Mercaptopyruvate => 3-Mercaptolactate. 3-Mercaptolactate + NAD+ <=> Mercaptopyruvate + NADH + H+ (R03104, EC 1.1.1.27). Catalysed by L-lactate dehydrogenase: FLP15_08190.
* L-Cystine => Thiocysteine. L-Cystine + H2O <=> Pyruvate + Ammonia + Thiocysteine (R02408, EC 4.4.1.13). Catalysed by cysteine-S-conjugate beta-lyase: FLP15_07425.
* L-Serine => Dehydroalanine. L-Serine <=> Dehydroalanine + H2O (R00590, EC 4.3.1.17). Catalysed by L-serine dehydratase: sdaAA (FLP15_10740), sdaAB (FLP15_10745).
* 3-Phosphonooxypyruvate <=> 3-Phospho-D-glycerate. 3-Phospho-D-glycerate + NAD+ <=> 3-Phosphonooxypyruvate + NADH + H+ (R01513, EC 1.1.1.95). Catalysed by D-3-phosphoglycerate dehydrogenase / 2-oxoglutarate reductase: FLP15_08125.
* O-Phospho-L-serine => L-Cysteine. O-Phospho-L-serine + Hydrogen sulfide <=> L-Cysteine + Orthophosphate (R07274, EC 2.5.1.47). Catalysed by cysteine synthase: cysK.
* L-Methionine S-oxide => L-Methionine. L-Methionine + Thioredoxin disulfide + H2O <=> L-Methionine S-oxide + Thioredoxin (R02025, EC 1.8.4.14). Catalysed by L-methionine (R)-S-oxide reductase: FLP15_01700.

The pathway described above: Cysteine and methionine metabolism - Lactococcus protaetiae
KEGG pathway lack00270
Class: Metabolism > Amino acid metabolism

[Modules complete in this genome]
* Cysteine biosynthesis, serine => cysteine (M00021)
